MapMan bin: Photosynthesis > photophosphorylation > cytochrome b6/f complex > assembly > assembly factor (HCF164)
Species: Solanum lycopersicum
Database: MapMan bin assignment (MapMan store resource 539)
Identifier: 1.1.2.9.5
Parent bin: Photosynthesis > photophosphorylation > cytochrome b6/f complex > assembly

Genes assigned to this bin (1):
- LOC101265149 (thioredoxin-like protein HCF164, chloroplastic)
